RNA polymerase - Cellulomonas wangleii
KEGG pathway cwan03020
Organism: Cellulomonas wangleii (Prokaryotes > Bacteria > Actinomycetota > Cellulomonas)
Genes are placed on KEGG's reference pathway by orthology. The organism may not use every step.
Class: Genetic Information Processing > Transcription

Genes:
rpoB (KG103_13455): DNA-directed RNA polymerase subunit beta [K03043; EC 2.7.7.6]
KG103_13450: DNA-directed RNA polymerase subunit beta' [K03046; EC 2.7.7.6]
KG103_13225: DNA-directed RNA polymerase subunit alpha [K03040; EC 2.7.7.6]
KG103_09405: DNA-directed RNA polymerase subunit omega [K03060; EC 2.7.7.6]
